Citrate cycle (TCA cycle) - Marinitoga sp. 1137
KEGG pathway marn00020
Organism: Marinitoga sp. 1137 (Prokaryotes > Bacteria > Thermotogota > Marinitoga)
Derived from the reference map by orthology, which does not show that the pathway is active here.
Only part of this genome's gene assignments is listed here.
Class: Metabolism > Carbohydrate metabolism

The citrate cycle (TCA cycle, Krebs cycle) is an important aerobic pathway for the final steps of the oxidation of carbohydrates and fatty acids. The cycle starts with acetyl-CoA, the activated form of acetate, derived from glycolysis and pyruvate oxidation for carbohydrates and from beta oxidation of fatty acids. The two-carbon acetyl group in acetyl-CoA is transferred to the four-carbon compound of oxaloacetate to form the six-carbon compound of citrate. In a series of reactions two carbons in citrate are oxidized to CO2 and the reaction pathway supplies NADH for use in the oxidative phosphorylation and other metabolic processes. The pathway also supplies important precursor metabolites including 2-oxoglutarate. At the end of the cycle the remaining four-carbon part is transformed back to oxaloacetate. According to the genome sequence data, many organisms seem to lack genes for the full cycle, but contain genes for specific segments.

## Citrate cycle (TCA cycle, Krebs cycle) (module M00009, partly present)
1) Acetyl-CoA + Oxaloacetate <=> Citrate. Citrate + CoA <=> Acetyl-CoA + H2O + Oxaloacetate (R00351, EC 2.3.3.1, 2.3.3.5). Catalysed by citrate synthase: LN42_10470.
2) Citrate <=> Isocitrate. Reaction R01325 then R01900 or R01324.
3) Isocitrate => 2-Oxoglutarate. Isocitrate + NADP+ <=> Oxalosuccinate + NADPH + H+ (R01899, EC 1.1.1.42). Catalysed by isocitrate dehydrogenase: LN42_10440. Then: Oxalosuccinate <=> 2-Oxoglutarate + CO2 (R00268, EC 1.1.1.42). Catalysed by isocitrate dehydrogenase: LN42_10440. Alternatively: Isocitrate + NADP+ <=> 2-Oxoglutarate + CO2 + NADPH + H+ (R00267, EC 1.1.1.42). Catalysed by isocitrate dehydrogenase: LN42_10440.
4) 2-Oxoglutarate + Enzyme N6-(lipoyl)lysine => [Dihydrolipoyllysine-residue succinyltransferase] S-succinyldihydrolipoyllysine. Reaction R00621 then R03316 or R01700.
5) [Dihydrolipoyllysine-residue succinyltransferase] S-succinyldihydrolipoyllysine <=> Succinyl-CoA + Enzyme N6-(dihydrolipoyl)lysine. Reaction R02570.
6) Enzyme N6-(dihydrolipoyl)lysine <=> Enzyme N6-(lipoyl)lysine. Enzyme N6-(dihydrolipoyl)lysine + NAD+ <=> Enzyme N6-(lipoyl)lysine + NADH + H+ (R07618, EC 1.8.1.4). Catalysed by dihydrolipoyl dehydrogenase: LN42_00120.
- Alternative to steps 4-5: 2-Oxoglutarate <=> Succinyl-CoA. 2 Reduced ferredoxin + Succinyl-CoA + CO2 + 2 H+ <=> 2 Oxidized ferredoxin + 2-Oxoglutarate + CoA (R01197, EC 1.2.7.11, 1.2.7.3). Catalysed by 2-oxoglutarate/2-oxoacid ferredoxin oxidoreductase subunit alpha: LN42_01015, LN42_09045; 2-oxoglutarate/2-oxoacid ferredoxin oxidoreductase subunit beta: LN42_01020, LN42_08395; 2-oxoglutarate ferredoxin oxidoreductase subunit delta: LN42_01010, LN42_09040; 2-oxoglutarate ferredoxin oxidoreductase subunit gamma: LN42_01025, LN42_08390.
7) Succinyl-CoA <=> Succinate. ATP + Succinate + CoA <=> ADP + Orthophosphate + Succinyl-CoA (R00405, EC 6.2.1.5). Catalysed by succinyl-CoA synthetase alpha subunit: LN42_05850; succinyl-CoA synthetase beta subunit: LN42_05845.
8) Succinate <=> Fumarate. Reaction R02164.
9) Fumarate <=> (S)-Malate. Reaction R01082.
10) (S)-Malate => Oxaloacetate. Reaction R00342 or R00361.

## Further reactions
- Pyruvate <=> Acetyl-CoA. 2 Reduced ferredoxin + Acetyl-CoA + CO2 + 2 H+ <=> 2 Oxidized ferredoxin + Pyruvate + CoA (R01196, EC 1.2.7.1, 1.2.7.11). Catalysed by pyruvate ferredoxin oxidoreductase alpha subunit: porA (LN42_08340); pyruvate ferredoxin oxidoreductase beta subunit: LN42_08345; pyruvate ferredoxin oxidoreductase delta subunit: LN42_08335; pyruvate ferredoxin oxidoreductase gamma subunit: LN42_08330; 2-oxoglutarate/2-oxoacid ferredoxin oxidoreductase subunit alpha: LN42_01015, LN42_09045; 2-oxoglutarate/2-oxoacid ferredoxin oxidoreductase subunit beta: LN42_01020, LN42_08395.
- Oxaloacetate => Phosphoenolpyruvate. ATP + Oxaloacetate <=> ADP + Phosphoenolpyruvate + CO2 (R00341, EC 4.1.1.49). Catalysed by phosphoenolpyruvate carboxykinase (ATP): LN42_07200.

## Modules complete in this genome
- Gluconeogenesis, oxaloacetate => fructose-6P (M00003)
- Pyruvate oxidation, pyruvate => acetyl-CoA (M00307)
